UDP-alpha-D-glucuronate biosynthesis in Streptomyces xinghaiensis

Class: Nucleotide-sugar biosynthesis. Proteins placed by automatic annotation (unreviewed entries).

Sub-pathway: UDP-alpha-D-glucuronate from UDP-alpha-D-glucose
Step 1 of 1: UDP-glucose 6-dehydrogenase (EC 1.1.1.22). Genes: SFRA_031255 (A0A3R7IKA1)
  UDP-alpha-D-glucose + 2 NAD(+) + H2O = UDP-alpha-D-glucuronate + 2 NADH + 3 H(+) [RHEA:23596]
